Ligand: sfrp1
Organism: Xenopus tropicalis

Receptors in cell-cell communication lists:
- fzd2: listed by ConnectomeDB2025; inferred from the human pair; PMID 16172602